Pathway: Fluorobenzoate degradation - Cellvibrio sp. PSBB006
KEGG pathway cell00364
Organism: Cellvibrio sp. PSBB006 (Prokaryotes > Bacteria > other Gammaproteobacteria > Cellvibrio)
Derived from the reference map by orthology, which does not show that the pathway is active here.
Class: Metabolism > Xenobiotics biodegradation and metabolism

Reactions:
* 5-Fluoromuconolactone => 2-Maleylacetate. 5-Fluoromuconolactone + H2O <=> 2-Maleylacetate + Hydrofluoric acid (R08120, EC 3.1.1.45). Catalysed by carboxymethylenebutenolidase: CBR65_03050.
* 4-Fluoromuconolactone => 2-Maleylacetate. 4-Fluoromuconolactone + H2O <=> 2-Maleylacetate + Hydrofluoric acid (R08121, EC 3.1.1.45). Catalysed by carboxymethylenebutenolidase: CBR65_03050.
